Biotin biosynthesis in Paenibacillus agri

Class: Cofactor biosynthesis. Proteins placed by automatic annotation (unreviewed entries).

Sub-pathway: 7,8-diaminononanoate from 8-amino-7-oxononanoate (SAM route)
Step 1 of 1: adenosylmethionine--8-amino-7-oxononanoate transaminase (EC 2.6.1.62). Genes: bioA (HPT30_20380, A0A850ENK3)
  (8S)-8-amino-7-oxononanoate + S-adenosyl-L-methionine = S-adenosyl-4-methylsulfanyl-2-oxobutanoate + (7R,8S)-7,8-diammoniononanoate [RHEA:16861]

Sub-pathway: biotin from 7,8-diaminononanoate
Step 1 of 2: dethiobiotin synthase (EC 6.3.3.3). Genes: bioD (HPT30_20375, A0A850ET67)
  (7R,8S)-7,8-diammoniononanoate + CO2 + ATP = (4R,5S)-dethiobiotin + ADP + phosphate + 3 H(+) [RHEA:15805]
  (7R,8S)-8-amino-7-(carboxyamino)nonanoate + ATP = (4R,5S)-dethiobiotin + ADP + phosphate + H(+) [RHEA:63684]
Step 2 of 2: biotin synthase (EC 2.8.1.6). Genes: bioB (HPT30_20370, A0A850EQE3)
  (4R,5S)-dethiobiotin + (sulfur carrier)-SH + 2 reduced [2Fe-2S]-[ferredoxin] + 2 S-adenosyl-L-methionine = (sulfur carrier)-H + biotin + 2 5'-deoxyadenosine + 2 L-methionine + 2 oxidized [2Fe-2S]-[ferredoxin] [RHEA:22060]

Not placed at a step:
Member: malonyl-[acyl-carrier protein] O-methyltransferase (EC 2.1.1.197). Genes: bioC (HPT30_03915, A0A850ELQ5)
  malonyl-[ACP] + S-adenosyl-L-methionine = malonyl-[ACP] methyl ester + S-adenosyl-L-homocysteine [RHEA:17105]
